# Fatty acid biosynthesis - Drosophila pseudoobscura
KEGG pathway dpo00061
Organism: Drosophila pseudoobscura (Eukaryotes > Animals > Insects > Diptera)
The steps and any description are KEGG's general ones. This genome's genes are matched to them by orthology.
Class: Metabolism > Lipid metabolism

[Fatty acid biosynthesis, elongation (module M00083, complete in this genome)]
Step 1: Acetyl-[acyl-carrier protein] + Malonyl-[acyl-carrier protein] => Acetoacetyl-[acp]. Acetyl-[acyl-carrier protein] + Malonyl-[acyl-carrier protein] <=> Acetoacetyl-[acp] + CO2 + Acyl-carrier protein (R04355, EC 2.3.1.179, 2.3.1.85). Catalysed by fatty acid synthase, animal type: FASN1 (4817018), FASN2 (4817023), FASN3 (6897794); 3-oxoacyl-[acyl-carrier-protein] synthase II: 6897174.
Step 2: Acetoacetyl-[acp] <=> (3R)-3-Hydroxybutanoyl-[acyl-carrier protein]. (3R)-3-Hydroxybutanoyl-[acyl-carrier protein] + NADP+ <=> Acetoacetyl-[acp] + NADPH + H+ (R04533, EC 2.3.1.85). Catalysed by fatty acid synthase, animal type: FASN1, FASN2, FASN3.
Step 3: (3R)-3-Hydroxybutanoyl-[acyl-carrier protein] <=> But-2-enoyl-[acyl-carrier protein]. (3R)-3-Hydroxybutanoyl-[acyl-carrier protein] <=> But-2-enoyl-[acyl-carrier protein] + H2O (R04428, EC 2.3.1.85). Catalysed by fatty acid synthase, animal type: FASN1, FASN2, FASN3.
Step 4: But-2-enoyl-[acyl-carrier protein] <=> Butyryl-[acp]. Butyryl-[acp] + NADP+ <=> But-2-enoyl-[acyl-carrier protein] + NADPH + H+ (R04430, EC 2.3.1.85, 1.3.1.-). Catalysed by fatty acid synthase, animal type: FASN1, FASN2, FASN3; mitochondrial enoyl-[acyl-carrier protein] reductase / trans-2-enoyl-CoA reductase: 6898804.
Step 5: Butyryl-[acp] + Malonyl-[acyl-carrier protein] => 3-Oxohexanoyl-[acp]. Butyryl-[acp] + Malonyl-[acyl-carrier protein] <=> 3-Oxohexanoyl-[acp] + CO2 + Acyl-carrier protein (R04952, EC 2.3.1.179, 2.3.1.85). Catalysed by fatty acid synthase, animal type: FASN1, FASN2, FASN3; 3-oxoacyl-[acyl-carrier-protein] synthase II: 6897174.
Step 6: 3-Oxohexanoyl-[acp] <=> (3R)-3-Hydroxyhexanoyl-[acyl-carrier protein]. (3R)-3-Hydroxyhexanoyl-[acyl-carrier protein] + NADP+ <=> 3-Oxohexanoyl-[acp] + NADPH + H+ (R04953, EC 2.3.1.85). Catalysed by fatty acid synthase, animal type: FASN1, FASN2, FASN3.
Step 7: (3R)-3-Hydroxyhexanoyl-[acyl-carrier protein] <=> trans-Hex-2-enoyl-[acp]. (3R)-3-Hydroxyhexanoyl-[acyl-carrier protein] <=> trans-Hex-2-enoyl-[acp] + H2O (R04954, EC 2.3.1.85). Catalysed by fatty acid synthase, animal type: FASN1, FASN2, FASN3.
Step 8: trans-Hex-2-enoyl-[acp] <=> Hexanoyl-[acp]. Hexanoyl-[acp] + NADP+ <=> trans-Hex-2-enoyl-[acp] + NADPH + H+ (R04956, EC 2.3.1.85, 1.3.1.-). Catalysed by fatty acid synthase, animal type: FASN1, FASN2, FASN3; mitochondrial enoyl-[acyl-carrier protein] reductase / trans-2-enoyl-CoA reductase: 6898804.
Step 9: Hexanoyl-[acp] + Malonyl-[acyl-carrier protein] => 3-Oxooctanoyl-[acp]. Hexanoyl-[acp] + Malonyl-[acyl-carrier protein] <=> 3-Oxooctanoyl-[acp] + CO2 + Acyl-carrier protein (R04957, EC 2.3.1.179, 2.3.1.85). Catalysed by fatty acid synthase, animal type: FASN1, FASN2, FASN3; 3-oxoacyl-[acyl-carrier-protein] synthase II: 6897174.
Step 10: 3-Oxooctanoyl-[acp] <=> (3R)-3-Hydroxyoctanoyl-[acyl-carrier protein]. (3R)-3-Hydroxyoctanoyl-[acyl-carrier protein] + NADP+ <=> 3-Oxooctanoyl-[acp] + NADPH + H+ (R04536, EC 2.3.1.85). Catalysed by fatty acid synthase, animal type: FASN1, FASN2, FASN3.
Step 11: (3R)-3-Hydroxyoctanoyl-[acyl-carrier protein] <=> trans-Oct-2-enoyl-[acp]. (3R)-3-Hydroxyoctanoyl-[acyl-carrier protein] <=> trans-Oct-2-enoyl-[acp] + H2O (R04537, EC 2.3.1.85). Catalysed by fatty acid synthase, animal type: FASN1, FASN2, FASN3.
Step 12: trans-Oct-2-enoyl-[acp] <=> Octanoyl-[acp]. Octanoyl-[acp] + NADP+ <=> trans-Oct-2-enoyl-[acp] + NADPH + H+ (R04959, EC 2.3.1.85, 1.3.1.-). Catalysed by fatty acid synthase, animal type: FASN1, FASN2, FASN3; mitochondrial enoyl-[acyl-carrier protein] reductase / trans-2-enoyl-CoA reductase: 6898804.
Step 13: Octanoyl-[acp] + Malonyl-[acyl-carrier protein] => 3-Oxodecanoyl-[acp]. Octanoyl-[acp] + Malonyl-[acyl-carrier protein] <=> 3-Oxodecanoyl-[acp] + CO2 + Acyl-carrier protein (R04960, EC 2.3.1.179, 2.3.1.85). Catalysed by fatty acid synthase, animal type: FASN1, FASN2, FASN3; 3-oxoacyl-[acyl-carrier-protein] synthase II: 6897174.
Step 14: 3-Oxodecanoyl-[acp] <=> (3R)-3-Hydroxydecanoyl-[acyl-carrier protein]. (3R)-3-Hydroxydecanoyl-[acyl-carrier protein] + NADP+ <=> 3-Oxodecanoyl-[acp] + NADPH (R04534, EC 2.3.1.85). Catalysed by fatty acid synthase, animal type: FASN1, FASN2, FASN3.
Step 15: (3R)-3-Hydroxydecanoyl-[acyl-carrier protein] <=> trans-Dec-2-enoyl-[acp]. (3R)-3-Hydroxydecanoyl-[acyl-carrier protein] <=> trans-Dec-2-enoyl-[acp] + H2O (R04535, EC 2.3.1.85). Catalysed by fatty acid synthase, animal type: FASN1, FASN2, FASN3.
Step 16: trans-Dec-2-enoyl-[acp] <=> Decanoyl-[acp]. Decanoyl-[acp] + NADP+ <=> trans-Dec-2-enoyl-[acp] + NADPH + H+ (R04962, EC 2.3.1.85, 1.3.1.-). Catalysed by fatty acid synthase, animal type: FASN1, FASN2, FASN3; mitochondrial enoyl-[acyl-carrier protein] reductase / trans-2-enoyl-CoA reductase: 6898804.
Step 17: Decanoyl-[acp] + Malonyl-[acyl-carrier protein] => 3-Oxododecanoyl-[acp]. Decanoyl-[acp] + Malonyl-[acyl-carrier protein] <=> 3-Oxododecanoyl-[acp] + CO2 + Acyl-carrier protein (R04963, EC 2.3.1.179, 2.3.1.85). Catalysed by fatty acid synthase, animal type: FASN1, FASN2, FASN3; 3-oxoacyl-[acyl-carrier-protein] synthase II: 6897174.
Step 18: 3-Oxododecanoyl-[acp] <=> (3R)-3-Hydroxydodecanoyl-[acyl-carrier protein]. (3R)-3-Hydroxydodecanoyl-[acyl-carrier protein] + NADP+ <=> 3-Oxododecanoyl-[acp] + NADPH + H+ (R04964, EC 2.3.1.85). Catalysed by fatty acid synthase, animal type: FASN1, FASN2, FASN3.
Step 19: (3R)-3-Hydroxydodecanoyl-[acyl-carrier protein] <=> trans-Dodec-2-enoyl-[acp]. (3R)-3-Hydroxydodecanoyl-[acyl-carrier protein] <=> trans-Dodec-2-enoyl-[acp] + H2O (R04965, EC 2.3.1.85). Catalysed by fatty acid synthase, animal type: FASN1, FASN2, FASN3.
Step 20: trans-Dodec-2-enoyl-[acp] <=> Dodecanoyl-[acyl-carrier protein]. Dodecanoyl-[acyl-carrier protein] + NADP+ <=> trans-Dodec-2-enoyl-[acp] + NADPH + H+ (R04725, EC 2.3.1.85, 1.3.1.-). Catalysed by fatty acid synthase, animal type: FASN1, FASN2, FASN3; mitochondrial enoyl-[acyl-carrier protein] reductase / trans-2-enoyl-CoA reductase: 6898804.
Step 21: Dodecanoyl-[acyl-carrier protein] + Malonyl-[acyl-carrier protein] => 3-Oxotetradecanoyl-[acp]. Dodecanoyl-[acyl-carrier protein] + Malonyl-[acyl-carrier protein] <=> 3-Oxotetradecanoyl-[acp] + CO2 + Acyl-carrier protein (R04726, EC 2.3.1.179, 2.3.1.85). Catalysed by fatty acid synthase, animal type: FASN1, FASN2, FASN3; 3-oxoacyl-[acyl-carrier-protein] synthase II: 6897174.
Step 22: 3-Oxotetradecanoyl-[acp] <=> (3R)-3-Hydroxytetradecanoyl-[acyl-carrier protein]. (3R)-3-Hydroxytetradecanoyl-[acyl-carrier protein] + NADP+ <=> 3-Oxotetradecanoyl-[acp] + NADPH + H+ (R04566, EC 2.3.1.85). Catalysed by fatty acid synthase, animal type: FASN1, FASN2, FASN3.
Step 23: (3R)-3-Hydroxytetradecanoyl-[acyl-carrier protein] <=> trans-Tetradec-2-enoyl-[acp]. (3R)-3-Hydroxytetradecanoyl-[acyl-carrier protein] <=> trans-Tetradec-2-enoyl-[acp] + H2O (R04568, EC 2.3.1.85). Catalysed by fatty acid synthase, animal type: FASN1, FASN2, FASN3.
Step 24: trans-Tetradec-2-enoyl-[acp] <=> Tetradecanoyl-[acp]. Tetradecanoyl-[acp] + NADP+ <=> trans-Tetradec-2-enoyl-[acp] + NADPH + H+ (R04967, EC 2.3.1.85, 1.3.1.-). Catalysed by fatty acid synthase, animal type: FASN1, FASN2, FASN3; mitochondrial enoyl-[acyl-carrier protein] reductase / trans-2-enoyl-CoA reductase: 6898804.
Step 25: Tetradecanoyl-[acp] + Malonyl-[acyl-carrier protein] => 3-Oxohexadecanoyl-[acp]. Tetradecanoyl-[acp] + Malonyl-[acyl-carrier protein] <=> 3-Oxohexadecanoyl-[acp] + CO2 + Acyl-carrier protein (R04968, EC 2.3.1.179, 2.3.1.85). Catalysed by fatty acid synthase, animal type: FASN1, FASN2, FASN3; 3-oxoacyl-[acyl-carrier-protein] synthase II: 6897174.
Step 26: 3-Oxohexadecanoyl-[acp] <=> (3R)-3-Hydroxypalmitoyl-[acyl-carrier protein]. (3R)-3-Hydroxypalmitoyl-[acyl-carrier protein] + NADP+ <=> 3-Oxohexadecanoyl-[acp] + NADPH + H+ (R04543, EC 2.3.1.85). Catalysed by fatty acid synthase, animal type: FASN1, FASN2, FASN3.
Step 27: (3R)-3-Hydroxypalmitoyl-[acyl-carrier protein] <=> trans-Hexadec-2-enoyl-[acp]. (3R)-3-Hydroxypalmitoyl-[acyl-carrier protein] <=> trans-Hexadec-2-enoyl-[acp] + H2O (R04544, EC 2.3.1.85). Catalysed by fatty acid synthase, animal type: FASN1, FASN2, FASN3.
Step 28: trans-Hexadec-2-enoyl-[acp] <=> Hexadecanoyl-[acp]. Hexadecanoyl-[acp] + NADP+ <=> trans-Hexadec-2-enoyl-[acp] + NADPH + H+ (R04970, EC 2.3.1.85, 1.3.1.-). Catalysed by fatty acid synthase, animal type: FASN1, FASN2, FASN3; mitochondrial enoyl-[acyl-carrier protein] reductase / trans-2-enoyl-CoA reductase: 6898804.

[Fatty acid biosynthesis, initiation (module M00082, complete in this genome)]
Step 1: Acetyl-CoA <=> Malonyl-CoA. ATP + Acetyl-CoA + HCO3- <=> ADP + Orthophosphate + Malonyl-CoA (R00742, EC 6.4.1.2). Catalysed by acetyl-CoA carboxylase / biotin carboxylase 1: ACC (4804025).
Step 2: Malonyl-CoA => Malonyl-[acyl-carrier protein]. Malonyl-CoA + Acyl-carrier protein <=> CoA + Malonyl-[acyl-carrier protein] (R01626, EC 2.3.1.39, 2.3.1.85). Catalysed by [acyl-carrier-protein] S-malonyltransferase: beg (4811948); fatty acid synthase, animal type: FASN1, FASN2, FASN3.
Step 3: From the substrate of step 1: Acetyl-CoA => Acetyl-[acyl-carrier protein]. Acetyl-CoA + Acyl-carrier protein <=> CoA + Acetyl-[acyl-carrier protein] (R01624, EC 2.3.1.85). Catalysed by fatty acid synthase, animal type: FASN1, FASN2, FASN3.
Step 4: Acetyl-[acyl-carrier protein] + Malonyl-[acyl-carrier protein] => Acetoacetyl-[acp]. Reaction R04355 (FASN1, FASN2, FASN3, 6897174), as in step 1 of module M00083.

[Further reactions]
Hexadecanoic acid => Palmitoyl-CoA. ATP + Hexadecanoic acid + CoA <=> AMP + Palmitoyl-CoA + Diphosphate (R01280, EC 6.2.1.3). Catalysed by long-chain-fatty-acid---CoA ligase: Acsl (4805056), 4813535; long-chain-fatty-acid---CoA ligase: hll (4816301), bgm (4816403).
Acyl-[acyl-carrier protein] + Malonyl-[acyl-carrier protein] => 3-Oxoacyl-[acyl-carrier protein]. Acyl-[acyl-carrier protein] + Malonyl-[acyl-carrier protein] <=> 3-Oxoacyl-[acyl-carrier protein] + CO2 + Acyl-carrier protein (R02768, EC 2.3.1.179). Catalysed by 3-oxoacyl-[acyl-carrier-protein] synthase II: 6897174.
trans-2,3-Dehydroacyl-[acyl-carrier protein] <=> Acyl-[acyl-carrier protein]. Acyl-[acyl-carrier protein] + NADP+ <=> trans-2,3-Dehydroacyl-[acyl-carrier protein] + NADPH + H+ (R01404, EC 1.3.1.-). Catalysed by fatty acid synthase, animal type: FASN1, FASN2, FASN3; mitochondrial enoyl-[acyl-carrier protein] reductase / trans-2-enoyl-CoA reductase: 6898804.
Hexadecanoyl-[acp] + Malonyl-[acyl-carrier protein] => 3-Oxostearoyl-[acp]. Hexadecanoyl-[acp] + Malonyl-[acyl-carrier protein] <=> 3-Oxostearoyl-[acp] + Acyl-carrier protein + CO2 (R07762, EC 2.3.1.179). Catalysed by 3-oxoacyl-[acyl-carrier-protein] synthase II: 6897174.
Tetradecanoyl-[acp] => Tetradecanoic acid. Tetradecanoyl-[acp] + H2O <=> Acyl-carrier protein + Tetradecanoic acid (R08159, EC 3.1.2.14). Catalysed by fatty acid synthase, animal type: FASN1, FASN2, FASN3.
Hexadecanoyl-[acp] => Hexadecanoic acid. Hexadecanoyl-[acp] + H2O <=> Acyl-carrier protein + Hexadecanoic acid (R01706, EC 2.3.1.85). Catalysed by fatty acid synthase, animal type: FASN1, FASN2, FASN3.
Malonyl-CoA + Acetyl-CoA => Long-chain fatty acid. Acetyl-CoA + n Malonyl-CoA + 2n NADPH + 2n H+ <=> Long-chain fatty acid + n CO2 + 2n NADP+ + (n+1) CoA + n H2O (R05188, EC 2.3.1.85). Catalysed by fatty acid synthase, animal type: FASN1, FASN2, FASN3.
Long-chain fatty acid => Long-chain acyl-CoA. ATP + Long-chain fatty acid + CoA <=> AMP + Diphosphate + Long-chain acyl-CoA (R00390, EC 6.2.1.3). Catalysed by long-chain-fatty-acid---CoA ligase: Acsl, 4813535; long-chain-fatty-acid---CoA ligase: hll, bgm.
Malonate => Malonyl-CoA. ATP + Malonate + CoA <=> AMP + Diphosphate + Malonyl-CoA (R12300, EC 6.2.1.76, 6.2.1.-). Catalysed by malonyl-CoA/methylmalonyl-CoA synthetase: Acsf3 (6901754), 6903086.

[Other genes on the map]
ND-ACP (4812288): acyl carrier protein, mitochondrial isoform X1 [K03955]
4815300: estradiol 17-beta-dehydrogenase 8 [K13370; EC 1.1.1.62, 1.1.1.239]

[Modules complete in this genome]
beta-Oxidation, acyl-CoA synthesis (M00086)
Fatty acid biosynthesis, initiation (M00082)
Fatty acid biosynthesis, elongation (M00083)
